factor 430 biosynthesis in Hypericibacter adhaerens
Subsystem of Hypericibacter-adhaerens (paromita98/RECONSTRUCTION-OF-GENOME-SCALE-METABOLIC-MODEL), a genome-scale metabolic model of Hypericibacter adhaerens. It holds 4 reactions and 1 gene.

1. S-Adenosyl-L-methionine:uroporphyrin-III C-methyltransferase (rxn02287_c0), EC 2.1.1.107
   2 S-Adenosyl-L-methionine + UroporphyrinogenIII ⇌ H+ + 2 S-Adenosyl-homocysteine + Precorrin 2  (cytosol)
   Genes: NZ_CP042582_1_487432_488778

2. S-adenosyl-L-methionine:uroporphyrinogen-III C-methyltransferase (rxn05005_c0), EC 2.1.1.107
   S-Adenosyl-L-methionine + UroporphyrinogenIII ⇌ H+ + S-Adenosyl-homocysteine + Precorrin 1  (cytosol)
   Genes: NZ_CP042582_1_487432_488778

3. S-adenosyl-L-methionine:precorrin-1 C-methyltransferase (rxn05006_c0), EC 2.1.1.107
   S-Adenosyl-L-methionine + Precorrin 1 ⇌ S-Adenosyl-homocysteine + Precorrin 2  (cytosol)
   Genes: NZ_CP042582_1_487432_488778

4. S-Adenosyl-L-methionine:uroporphyrin-III C-methyltransferase (rxn02774_c0), EC 1.3.1.76
   NAD + Precorrin 2 → 2 H+ + NADH + Sirohydrochlorin  (cytosol)
   Genes: NZ_CP042582_1_487432_488778